Gluconeogenesis in Buttiauxella noackiae ATCC 51607

Class: Carbohydrate biosynthesis. Proteins placed by automatic annotation (unreviewed entries).

Member: pyruvate, water dikinase (EC 2.7.9.2). Genes: M979_0936 (A0A1B7HXP4)
  pyruvate + ATP + H2O = phosphoenolpyruvate + AMP + phosphate + 2 H(+) [RHEA:11364]
Member: glucose-6-phosphate isomerase (EC 5.3.1.9). Genes: pgi (M979_3779, A0A1B7HI55)
  alpha-D-glucose 6-phosphate = beta-D-fructose 6-phosphate [RHEA:11816]
Member: triose-phosphate isomerase (EC 5.3.1.1). Genes: tpiA (M979_3605, A0A1B7HIJ6)
  D-glyceraldehyde 3-phosphate = dihydroxyacetone phosphate [RHEA:18585]
Member: phosphoenolpyruvate carboxykinase (ATP) (EC 4.1.1.49). Genes: pckA (M979_3191, A0A1B7HJB9)
  oxaloacetate + ATP = phosphoenolpyruvate + ADP + CO2 [RHEA:18617]
